L-phenylalanine biosynthesis in Cuscuta campestris

Class: Amino-acid biosynthesis. Proteins placed by automatic annotation (unreviewed entries).

Sub-pathway: L-phenylalanine from L-arogenate
Step 1 of 1: arogenate dehydratase (EC 4.2.1.91). Genes: CCAM_LOCUS793 (A0A484K6U2), CCAM_LOCUS24568 (A0A484M1U2), CCAM_LOCUS33236 (A0A484MRK8), CCAM_LOCUS35950 (A0A484N2D7), CCAM_LOCUS39890 (A0A484NE46)
  L-arogenate + H(+) = L-phenylalanine + CO2 + H2O [RHEA:12536]
